# Nitrogen metabolism - Xanthomonas medicagonis
KEGG pathway xmd00910
Organism: Xanthomonas medicagonis (Prokaryotes > Bacteria > other Gammaproteobacteria > Xanthomonas)
Projected from a reference pathway through KEGG orthologs, so not all of it need apply to this organism.
Only part of this genome's gene assignments is listed here.
Class: Metabolism > Energy metabolism

Reactions
  Ammonia => L-Glutamine. ATP + L-Glutamate + Ammonia <=> ADP + Orthophosphate + L-Glutamine (R00253, EC 6.3.1.2). Catalysed by glutamine synthetase: glnA (AB3X07_01335), AB3X07_14700, AB3X07_14710.
  L-Glutamate <=> Ammonia. L-Glutamate + NAD+ + H2O <=> 2-Oxoglutarate + Ammonia + NADH + H+ (R00243, EC 1.4.1.2). Catalysed by glutamate dehydrogenase: AB3X07_09575.
  L-Glutamate <=> Ammonia. L-Glutamate + NADP+ + H2O <=> 2-Oxoglutarate + Ammonia + NADPH + H+ (R00248, EC 1.4.1.13). Catalysed by glutamate synthase (NADPH) large chain: gltB (AB3X07_01090); glutamate synthase (NADPH) small chain: AB3X07_01085.
  L-Glutamine => L-Glutamate. 2 L-Glutamate + NADP+ <=> L-Glutamine + 2-Oxoglutarate + NADPH + H+ (R00114, EC 1.4.1.13). Catalysed by glutamate synthase (NADPH) large chain: gltB; glutamate synthase (NADPH) small chain: AB3X07_01085.
  CO2 => HCO3-. HCO3- + H+ <=> CO2 + H2O (R10092, EC 4.2.1.1). Catalysed by carbonic anhydrase: AB3X07_08880, can (AB3X07_09635).
  2-Nitropropane => Nitrite. Ethylnitronate + Oxygen + Reduced FMN <=> Acetaldehyde + Nitrite + FMN + H2O (R00025, EC 1.13.12.16). Catalysed by nitronate monooxygenase: AB3X07_16010.
